Glycine, serine and threonine metabolism - Streptomyces griseochromogenes
KEGG pathway sgs00260
Organism: Streptomyces griseochromogenes (Prokaryotes > Bacteria > Actinomycetota > Streptomyces)
Genes are placed on KEGG's reference pathway by orthology. The organism may not use every step.
Class: Metabolism > Amino acid metabolism

Serine is derived from 3-phospho-D-glycerate, an intermediate of glycolysis, and glycine is derived from serine. Threonine is an essential amino acid, which animals cannot synthesize. In bacteria and plants, threonine is derived from aspartate.

[Threonine biosynthesis, aspartate => homoserine => threonine (module M00018, complete in this genome)]
1) L-Aspartate => 4-Phospho-L-aspartate. ATP + L-Aspartate <=> ADP + 4-Phospho-L-aspartate (R00480, EC 2.7.2.4). Catalysed by aspartate kinase: AVL59_02080.
2) 4-Phospho-L-aspartate => L-Aspartate 4-semialdehyde. L-Aspartate 4-semialdehyde + Orthophosphate + NADP+ <=> 4-Phospho-L-aspartate + NADPH + H+ (R02291, EC 1.2.1.11). Catalysed by aspartate-semialdehyde dehydrogenase: AVL59_02085, AVL59_40790.
3) L-Aspartate 4-semialdehyde <=> L-Homoserine. L-Homoserine + NAD+ <=> L-Aspartate 4-semialdehyde + NADH + H+ (R01773, EC 1.1.1.3). Catalysed by homoserine dehydrogenase: AVL59_07405, AVL59_44995. Alternatively: L-Homoserine + NADP+ <=> L-Aspartate 4-semialdehyde + NADPH + H+ (R01775, EC 1.1.1.3). Catalysed by homoserine dehydrogenase: AVL59_07405, AVL59_44995.
4) L-Homoserine => O-Phospho-L-homoserine. ATP + L-Homoserine <=> ADP + O-Phospho-L-homoserine (R01771, EC 2.7.1.39). Catalysed by homoserine kinase: AVL59_07415.
5) O-Phospho-L-homoserine => L-Threonine. O-Phospho-L-homoserine + H2O <=> L-Threonine + Orthophosphate (R01466, EC 4.2.3.1). Catalysed by threonine synthase: AVL59_07410, AVL59_44935.

[Ectoine biosynthesis, aspartate => ectoine (module M00033, complete in this genome)]
1) L-Aspartate => 4-Phospho-L-aspartate. Reaction R00480 (AVL59_02080), as in step 1 of module M00018.
2) 4-Phospho-L-aspartate => L-Aspartate 4-semialdehyde. Reaction R02291 (AVL59_02085, AVL59_40790), as in step 2 of module M00018.
3) L-Aspartate 4-semialdehyde => L-2,4-Diaminobutanoate. L-Glutamate + L-Aspartate 4-semialdehyde <=> 2-Oxoglutarate + L-2,4-Diaminobutanoate (R06977, EC 2.6.1.76). Catalysed by diaminobutyrate-2-oxoglutarate transaminase: AVL59_10185, AVL59_31665, AVL59_36155.
4) L-2,4-Diaminobutanoate => N(gamma)-Acetyldiaminobutyrate. L-2,4-Diaminobutanoate + Acetyl-CoA <=> N(gamma)-Acetyldiaminobutyrate + CoA (R06978, EC 2.3.1.178). Catalysed by L-2,4-diaminobutyric acid acetyltransferase: AVL59_36150.
5) N(gamma)-Acetyldiaminobutyrate => Ectoine. N(gamma)-Acetyldiaminobutyrate <=> H2O + Ectoine (R06979, EC 4.2.1.108). Catalysed by L-ectoine synthase: ectC (AVL59_36160).

[Serine biosynthesis, glycerate-3P => serine (module M00020, complete in this genome)]
1) 3-Phospho-D-glycerate <=> 3-Phosphonooxypyruvate. 3-Phospho-D-glycerate + NAD+ <=> 3-Phosphonooxypyruvate + NADH + H+ (R01513, EC 1.1.1.95). Catalysed by D-3-phosphoglycerate dehydrogenase / 2-oxoglutarate reductase: AVL59_02555, AVL59_08610, AVL59_40700.
2) 3-Phosphonooxypyruvate <=> O-Phospho-L-serine. O-Phospho-L-serine + 2-Oxoglutarate <=> 3-Phosphonooxypyruvate + L-Glutamate (R04173, EC 2.6.1.52). Catalysed by phosphoserine aminotransferase: AVL59_44655.
3) O-Phospho-L-serine => L-Serine. O-Phospho-L-serine + H2O <=> L-Serine + Orthophosphate (R00582, EC 3.1.3.3). Catalysed by phosphoserine phosphatase: AVL59_35810, AVL59_47055.

[Betaine biosynthesis, choline => betaine (module M00555, complete in this genome)]
1) Choline => Betaine aldehyde. Choline + Acceptor <=> Betaine aldehyde + Reduced acceptor (R01025, EC 1.1.99.1). Catalysed by choline dehydrogenase: AVL59_25785.
2) Betaine aldehyde => Betaine. Betaine aldehyde + NAD+ + H2O <=> Betaine + NADH + 2 H+ (R02565, EC 1.2.1.8). Catalysed by betaine-aldehyde dehydrogenase: AVL59_04905, AVL59_09270, AVL59_09430, AVL59_19595, AVL59_25770. Alternatively: Betaine aldehyde + NADP+ + H2O <=> Betaine + NADPH + 2 H+ (R02566, EC 1.2.1.8). Catalysed by betaine-aldehyde dehydrogenase: AVL59_04905, AVL59_09270, AVL59_09430, AVL59_19595, AVL59_25770.

[Glycine cleavage system (module M00621, complete in this genome)]
1) Glycine + Lipoylprotein <=> [Protein]-S8-aminomethyldihydrolipoyllysine + CO2 (R03425, EC 1.4.4.2). Catalysed by glycine cleavage system P protein (glycine dehydrogenase): AVL59_33280.
2) [Protein]-S8-aminomethyldihydrolipoyllysine + Tetrahydrofolate <=> Dihydrolipoylprotein + 5,10-Methylenetetrahydrofolate + Ammonia (R04125, EC 2.1.2.10). Catalysed by glycine cleavage system T protein (aminomethyltransferase): AVL59_08365.
3) Dihydrolipoylprotein => Lipoylprotein. Dihydrolipoylprotein + NAD+ <=> Lipoylprotein + NADH + H+ (R03815, EC 1.8.1.4). Catalysed by dihydrolipoyl dehydrogenase: AVL59_12000, AVL59_37920.
4) From the substrate of step 2: Glycine + Tetrahydrofolate => Ammonia + 5,10-Methylenetetrahydrofolate. Glycine + Tetrahydrofolate + NAD+ <=> 5,10-Methylenetetrahydrofolate + Ammonia + CO2 + NADH + H+ (R01221, EC 1.4.1.27). Catalysed by glycine cleavage system P protein (glycine dehydrogenase): AVL59_33280; dihydrolipoyl dehydrogenase: AVL59_12000, AVL59_37920; glycine cleavage system T protein (aminomethyltransferase): AVL59_08365; glycine cleavage system H protein: AVL59_08360.

[Cysteine biosynthesis, homocysteine + serine => cysteine (module M00338, complete in this genome)]
1) L-Serine + L-Homocysteine => L-Cystathionine. L-Serine + L-Homocysteine <=> L-Cystathionine + H2O (R01290, EC 4.2.1.22). Catalysed by cystathionine beta-synthase: AVL59_43190.
2) L-Cystathionine <=> L-Cysteine. L-Cystathionine + H2O <=> L-Cysteine + Ammonia + 2-Oxobutanoate (R01001, EC 4.4.1.1). Catalysed by cystathionine gamma-lyase: AVL59_47035.

[Betaine degradation, bacteria, betaine => pyruvate (module M00975, partly present)]
1) Betaine => N,N-Dimethylglycine. Reaction R13016. No gene is listed for this step.
2) N,N-Dimethylglycine => Sarcosine. N,N-Dimethylglycine + Tetrahydrofolate + Oxygen <=> Sarcosine + 5,10-Methylenetetrahydrofolate + Hydrogen peroxide (R01564, EC 1.5.3.10). Catalysed by dimethylglycine oxidase: AVL59_25750.
3) Sarcosine => Glycine. Sarcosine + H2O + Oxygen <=> Glycine + Formaldehyde + Hydrogen peroxide (R00610, EC 1.5.3.1). Catalysed by sarcosine oxidase, subunit alpha: AVL59_25730; sarcosine oxidase, subunit beta: AVL59_25735; sarcosine oxidase, subunit gamma: AVL59_25725. Alternatively: Sarcosine + Tetrahydrofolate + Oxygen <=> Glycine + 5,10-Methylenetetrahydrofolate + Hydrogen peroxide (R12967, EC 1.5.3.24). Catalysed by sarcosine oxidase, subunit alpha: AVL59_25730; sarcosine oxidase, subunit beta: AVL59_25735; sarcosine oxidase, subunit gamma: AVL59_25725.
4) Glycine <=> L-Serine. 5,10-Methylenetetrahydrofolate + Glycine + H2O <=> Tetrahydrofolate + L-Serine (R00945, EC 2.1.2.1). Catalysed by glycine hydroxymethyltransferase: AVL59_04975, AVL59_07460, AVL59_08355, AVL59_25740.
5) L-Serine => Pyruvate. L-Serine <=> Pyruvate + Ammonia (R00220, EC 4.3.1.17, 4.3.1.19). Catalysed by L-serine dehydratase: AVL59_08350; threonine dehydratase: AVL59_05500, AVL59_27325.

[Further reactions]
  L-2,4-Diaminobutanoate => 1,3-Diaminopropane. L-2,4-Diaminobutanoate <=> 1,3-Diaminopropane + CO2 (R07650, EC 4.1.1.86). Catalysed by L-2,4-diaminobutyrate decarboxylase: AVL59_28570, AVL59_36995.
  Ectoine => 5-Hydroxyectoine. Ectoine + 2-Oxoglutarate + Oxygen <=> 5-Hydroxyectoine + Succinate + CO2 (R08050, EC 1.14.11.55). Catalysed by ectoine hydroxylase: AVL59_36165.
  L-Threonine <=> Glycine. L-Threonine <=> Glycine + Acetaldehyde (R00751, EC 4.1.2.48). Catalysed by threonine aldolase: AVL59_23085, AVL59_30045.
  Glycine => Glyoxylate. Glycine + H2O + Oxygen <=> Glyoxylate + Ammonia + Hydrogen peroxide (R00366, EC 1.4.3.3). Catalysed by D-amino-acid oxidase: AVL59_15025.
  Sarcosine => Betaine. 2 S-Adenosyl-L-methionine + Sarcosine <=> 2 S-Adenosyl-L-homocysteine + Betaine (R10061, EC 2.1.1.157). Catalysed by sarcosine/dimethylglycine N-methyltransferase: AVL59_21380.
  Glycine <=> L-2-Amino-3-oxobutanoic acid. Acetyl-CoA + Glycine <=> CoA + L-2-Amino-3-oxobutanoic acid (R00371, EC 2.3.1.29). Catalysed by glycine C-acetyltransferase: AVL59_15275.
  Aminoacetone => Methylglyoxal. Aminoacetone + H2O + Oxygen <=> Methylglyoxal + Ammonia + Hydrogen peroxide (R02529, EC 1.4.3.21, 1.4.3.4). Catalysed by monoamine oxidase: AVL59_01445, AVL59_17780, AVL59_19600, AVL59_27965; primary-amine oxidase: AVL59_12030.
  Glycine <=> L-Allothreonine. L-Allothreonine <=> Glycine + Acetaldehyde (R06171, EC 4.1.2.48). Catalysed by threonine aldolase: AVL59_23085, AVL59_30045.
  L-Threonine => 2-Oxobutanoate. L-Threonine <=> 2-Oxobutanoate + Ammonia (R00996, EC 4.3.1.19). Catalysed by threonine dehydratase: AVL59_05500, AVL59_27325.
  L-Threonine => L-2-Amino-3-oxobutanoic acid. L-Threonine + NAD+ <=> L-2-Amino-3-oxobutanoic acid + NADH + H+ (R01465, EC 1.1.1.103). Catalysed by threonine 3-dehydrogenase: AVL59_15270.
  L-Serine => L-Cysteine. L-Serine + Hydrogen sulfide <=> L-Cysteine + H2O (R00891, EC 4.2.1.22). Catalysed by cystathionine beta-synthase: AVL59_43190.
  L-Serine => Phosphatidylserine. CDP-diacylglycerol + L-Serine <=> CMP + Phosphatidylserine (R01800, EC 2.7.8.8). Catalysed by CDP-diacylglycerol---serine O-phosphatidyltransferase: AVL59_13860.
  L-Serine => L-Tryptophan. L-Serine + Indoleglycerol phosphate <=> L-Tryptophan + D-Glyceraldehyde 3-phosphate + H2O (R02722, EC 4.2.1.20). Catalysed by tryptophan synthase alpha chain: AVL59_37180; tryptophan synthase beta chain: AVL59_37185; tryptophan synthase beta chain: AVL59_31340.
  D-Glycerate => 2-Phospho-D-glycerate. D-Glycerate + ATP <=> 2-Phospho-D-glycerate + ADP (R08572, EC 2.7.1.165). Catalysed by glycerate 2-kinase: AVL59_13855.
  2-Phospho-D-glycerate <=> 3-Phospho-D-glycerate (R01518, EC 5.4.2.11). Catalysed by 2,3-bisphosphoglycerate-dependent phosphoglycerate mutase: AVL59_45315.

[Compounds on the reference map, across all species]
CO2; Ammonia; Pyruvate; Glycine; Glyoxylate; L-Aspartate; L-Serine; L-Tryptophan; L-Cysteine; Tetrahydrofolate; 2-Oxobutanoate; Choline; 5,10-Methylenetetrahydrofolate; Hydroxypyruvate; L-Threonine; 3-Phospho-D-glycerate; Sarcosine; D-Glycerate; L-Homoserine; Creatine; 5-Aminolevulinate; L-Aspartate 4-semialdehyde; Methylglyoxal; Betaine aldehyde; Guanidinoacetate; 2-Phospho-D-glycerate; Betaine; D-Serine; 1,3-Diaminopropane; O-Phospho-L-serine; N,N-Dimethylglycine; O-Phospho-L-homoserine; [Protein]-S8-aminomethyldihydrolipoyllysine; Aminoacetone; Lipoylprotein; L-Cystathionine; Phosphatidylserine; Dihydrolipoylprotein; 4-Phospho-L-aspartate; (R)-1-Aminopropan-2-ol; 3-Phosphonooxypyruvate; L-2,4-Diaminobutanoate; L-2-Amino-3-oxobutanoic acid; L-Allothreonine; Ectoine; N(gamma)-Acetyldiaminobutyrate; 5-Hydroxyectoine; N(alpha)-Acetyl-L-2,4-diaminobutyrate; (2S,3S)-2-Acetamido-3-hydroxy-4-aminobutyrate; 4-Amino-L-allothreonine

[Modules complete in this genome]
  Serine biosynthesis, glycerate-3P => serine (M00020)
  Ectoine biosynthesis, aspartate => ectoine (M00033)
  Cysteine biosynthesis, homocysteine + serine => cysteine (M00338)
  Threonine biosynthesis, aspartate => homoserine => threonine (M00018)
  Betaine biosynthesis, choline => betaine (M00555)
  Glycine cleavage system (M00621)

[Related pathways]
  Glycolysis / Gluconeogenesis; Citrate cycle (TCA cycle); Purine metabolism; Alanine, aspartate and glutamate metabolism; Cysteine and methionine metabolism; Valine, leucine and isoleucine biosynthesis; Lysine biosynthesis; Arginine and proline metabolism; Cyanoamino acid metabolism; D-Amino acid metabolism; Glycerophospholipid metabolism; Sphingolipid metabolism; Pyruvate metabolism; Glyoxylate and dicarboxylate metabolism; Propanoate metabolism; Methane metabolism; Porphyrin metabolism; Sulfur metabolism
